Citric Acid Cycle in Waddlia chondrophila WSU 86 1044
Subsystem of EMBL GEMs Waddlia chondrophila WSU 86 1044, a genome-scale metabolic model of Waddlia chondrophila WSU 86 1044. It holds 9 reactions and 10 genes.
The model file names no subsystems; reactions are grouped by the subsystem or pathway that their identifiers have in BiGG, VMH, KEGG or MetaCyc, so a group may be only a fragment of its pathway.

reaction | equation | compartment | EC | gene rule | PMID
ACONT: Aconitase | Citrate <=> Isocitrate | cytosol | 4.2.1.3 | WP_013181968.1 | -
ACONTb: Aconitase (half-reaction B, Isocitrate hydro-lyase) | Cis-Aconitate + H2O <=> Isocitrate | cytosol | 4.2.1.3 | WP_013181968.1 | -
ACONTa: Aconitase (half-reaction A, Citrate hydro-lyase) | Citrate <=> Cis-Aconitate + H2O | cytosol | 4.2.1.3 | WP_013181968.1 | -
AKGDb: Oxoglutarate dehydrogenase (dihydrolipoamide S-succinyltransferase) | CoA + S Succinyldihydrolipoamide => Succinyl-CoA + Dihydrolipoamide | cytosol | 2.3.1.61 | WP_013182072.1 | -
SUCOAS: Succinyl-CoA synthetase (ADP-forming) | ATP + CoA + Succinate <=> ADP + Phosphate + Succinyl-CoA | cytosol | 6.2.1.5 | WP_013181524.1 and WP_013181525.1 | -
FUM: Fumarase | Fumarate + H2O <=> L-Malate | cytosol | 4.2.1.2 | WP_041941489.1 | -
MDH: Malate dehydrogenase | L-Malate + NAD+ <=> H+ + NADH + Oxaloacetate | cytosol | 1.1.1.37 | WP_013182310.1 | -
OXGDC: 2 oxoglutarate decarboxylase | 2-Oxoglutarate + H+ => CO2 + Succinic semialdehyde | cytosol | 4.1.1.71 | WP_013182090.1 | -
SUCD1: Succinate dehydrogenase | FADH2 + Fumarate => FAD + Succinate | cytosol | 1.3.5.1 | WP_013182823.1 and WP_013182824.1 and WP_013182825.1 | -